Organism: Croceivirga radicis. Proteins placed by automatic annotation (unreviewed entries).

Sub-pathway: L-valine from pyruvate
Step 1 of 4: acetolactate synthase (EC 2.2.1.6). Genes: BUL40_05545 (A0A1V6LSY4), BUL40_05535 (A0A1V6LT65)
  2 pyruvate + H(+) = (2S)-2-acetolactate + CO2 [RHEA:25249]
Step 2 of 4: ketol-acid reductoisomerase (NADP(+)) (EC 1.1.1.86); ketol-acid reductoisomerase [NAD(P)(+)] (EC 1.1.1.383). Genes: ilvC (BUL40_05530, A0A1V6LT24)
  (2R)-2,3-dihydroxy-3-methylbutanoate + NADP(+) = (2S)-2-acetolactate + NADPH + H(+) [RHEA:22068]
  (2R,3R)-2,3-dihydroxy-3-methylpentanoate + NADP(+) = (S)-2-ethyl-2-hydroxy-3-oxobutanoate + NADPH + H(+) [RHEA:13493]
Step 3 of 4: dihydroxy-acid dehydratase (EC 4.2.1.9). Genes: ilvD (BUL40_05550, A0A1V6LT15)
  (2R,3R)-2,3-dihydroxy-3-methylpentanoate = (S)-3-methyl-2-oxopentanoate + H2O [RHEA:27694]
  (2R)-2,3-dihydroxy-3-methylbutanoate = 3-methyl-2-oxobutanoate + H2O [RHEA:24809]
Step 4 of 4: branched-chain-amino-acid transaminase (EC 2.6.1.42). Genes: BUL40_12880 (A0A1V6LPI2)
  L-isoleucine + 2-oxoglutarate = (S)-3-methyl-2-oxopentanoate + L-glutamate [RHEA:24801]
  L-leucine + 2-oxoglutarate = 4-methyl-2-oxopentanoate + L-glutamate [RHEA:18321]
  L-valine + 2-oxoglutarate = 3-methyl-2-oxobutanoate + L-glutamate [RHEA:24813]

Pathway: L-valine biosynthesis (amino-acid biosynthesis) in Croceivirga radicis.
